# Homologous recombination - Sulfonitrofixus jiaomeiensis
KEGG pathway sji03440
Organism: Sulfonitrofixus jiaomeiensis (Prokaryotes > Bacteria > Campylobacterota > Sulfonitrofixus)
Derived from the reference map by orthology, which does not show that the pathway is active here.
Only part of this genome's gene assignments is listed here.
Class: Genetic Information Processing > Replication and repair

Homologous recombination (HR) is essential for the accurate repair of DNA double-strand breaks (DSBs), potentially lethal lesions. HR takes place in the late S-G2 phase of the cell cycle and involves the generation of a single-stranded region of DNA, followed by strand invasion, formation of a Holliday junction, DNA synthesis using the intact strand as a template, branch migration and resolution. It is investigated that RecA/Rad51 family proteins play a central role. The breast cancer susceptibility protein Brca2 and the RecQ helicase BLM (Bloom syndrome mutated) are tumor suppressors that maintain genome integrity, at least in part, through HR.

[Genes]
* ruvC (WCY20_14275): crossover junction endodeoxyribonuclease RuvC [K01159; EC 3.1.21.10]
* dnaG (WCY20_00435): DNA primase [K02316; EC 2.7.7.101]
* dnaE (WCY20_08675): DNA polymerase III subunit alpha [K02337; EC 2.7.7.7]
* dnaN (WCY20_00010): DNA polymerase III subunit beta [K02338; EC 2.7.7.7]
* WCY20_10375: 3'-5' exonuclease [K02342; EC 2.7.7.7]
* WCY20_11120: DNA polymerase III subunit gamma/tau [K02343; EC 2.7.7.7]
* ruvB (WCY20_10600): holliday junction DNA helicase RuvB [K03551; EC 5.6.2.4]
* recA (WCY20_12465): recombination protein RecA [K03553]
* recQ (WCY20_00260): ATP-dependent DNA helicase RecQ [K03654; EC 5.6.2.4]
* recG (WCY20_11230): ATP-dependent DNA helicase RecG [K03655; EC 5.6.2.4]
* WCY20_11590: UvrD-helicase domain-containing protein [K03657; EC 5.6.2.4]
* WCY20_02235: primosomal protein N' [K04066; EC 5.6.2.4]
* recJ (WCY20_13965): single-stranded-DNA-specific exonuclease [K07462; EC 3.1.-.-]
* WCY20_02700: AAA family ATPase [K15255; EC 5.6.2.3]
